Organism: Staphylococcus rostri. Proteins placed by automatic annotation (unreviewed entries).

Sub-pathway: phenylpyruvate from prephenate
Step 1 of 1: prephenate dehydratase (EC 4.2.1.51). Genes: CD122_07150 (A0A2K3YNS9)
  prephenate + H(+) = 3-phenylpyruvate + CO2 + H2O [RHEA:21648]

Pathway: L-phenylalanine biosynthesis (amino-acid biosynthesis) in Staphylococcus rostri.
